Organism: Streptomyces curacoi. Proteins placed by automatic annotation (unreviewed entries).

Sub-pathway: 2-oxobutanoate from pyruvate
Step 1 of 3: (R)-citramalate synthase (EC 2.3.3.21). Genes: AQI70_34340 (A0A117NV28)
  pyruvate + acetyl-CoA + H2O = (3R)-citramalate + CoA + H(+) [RHEA:19045]

Sub-pathway: L-isoleucine from 2-oxobutanoate
Step 1 of 4: acetolactate synthase (EC 2.2.1.6). Genes: AQI70_35955 (A0A117NUB0), AQI70_35960 (A0A117NUG4)
  2 pyruvate + H(+) = (2S)-2-acetolactate + CO2 [RHEA:25249]
Step 2 of 4: ketol-acid reductoisomerase (NADP(+)) (EC 1.1.1.86); ketol-acid reductoisomerase [NAD(P)(+)] (EC 1.1.1.383). Genes: ilvC (AQI70_35965, A0A117NUA6)
  (2R)-2,3-dihydroxy-3-methylbutanoate + NADP(+) = (2S)-2-acetolactate + NADPH + H(+) [RHEA:22068]
  (2R,3R)-2,3-dihydroxy-3-methylpentanoate + NADP(+) = (S)-2-ethyl-2-hydroxy-3-oxobutanoate + NADPH + H(+) [RHEA:13493]
Step 3 of 4: dihydroxy-acid dehydratase (EC 4.2.1.9). Genes: ilvD (AQI70_09685, A0A117PH92)
  (2R,3R)-2,3-dihydroxy-3-methylpentanoate = (S)-3-methyl-2-oxopentanoate + H2O [RHEA:27694]
  (2R)-2,3-dihydroxy-3-methylbutanoate = 3-methyl-2-oxobutanoate + H2O [RHEA:24809]
Step 4 of 4: branched-chain-amino-acid transaminase (EC 2.6.1.42). Genes: AQI70_36045 (A0A117NUC2), AQI70_05475 (A0A117PJ04)
  L-isoleucine + 2-oxoglutarate = (S)-3-methyl-2-oxopentanoate + L-glutamate [RHEA:24801]
  L-leucine + 2-oxoglutarate = 4-methyl-2-oxopentanoate + L-glutamate [RHEA:18321]
  L-valine + 2-oxoglutarate = 3-methyl-2-oxobutanoate + L-glutamate [RHEA:24813]

Pathway: L-isoleucine biosynthesis (amino-acid biosynthesis) in Streptomyces curacoi.
